Lipid metabolism > glycerolipid biosynthesis > triacylglycerol > acyl-CoA:diacylglycerol acyltransferase activities
Cenchrus purpureus, MapMan bin assignment (PLAZA 5.0)

Identifier: 5.2.3.1
Parent bin: Lipid metabolism > glycerolipid biosynthesis > triacylglycerol
Child terms with annotated genes: Lipid metabolism > glycerolipid biosynthesis > triacylglycerol > acyl-CoA:diacylglycerol acyltransferase activities > acyl-CoA:diacylglycerol acyltransferase (DGAT1) (3); Lipid metabolism > glycerolipid biosynthesis > triacylglycerol > acyl-CoA:diacylglycerol acyltransferase activities > acyl-CoA:diacylglycerol acyltransferase (DGAT2) (4); Lipid metabolism > glycerolipid biosynthesis > triacylglycerol > acyl-CoA:diacylglycerol acyltransferase activities > cytosolic acyl-CoA:diacylglycerol acyltransferase (DGAT3) (2)

Lipid metabolism > glycerolipid biosynthesis > triacylglycerol > acyl-CoA:diacylglycerol acyltransferase activities > acyl-CoA:diacylglycerol acyltransferase (DGAT1) (3):
GWHGAORA039128, GWHGAORA023545, GWHGAORA056786

Lipid metabolism > glycerolipid biosynthesis > triacylglycerol > acyl-CoA:diacylglycerol acyltransferase activities > acyl-CoA:diacylglycerol acyltransferase (DGAT2) (4):
- GWHGAORA016421
- GWHGAORA025020
- GWHGAORA060471
- GWHGAORA065196

Lipid metabolism > glycerolipid biosynthesis > triacylglycerol > acyl-CoA:diacylglycerol acyltransferase activities > cytosolic acyl-CoA:diacylglycerol acyltransferase (DGAT3) (2):
- GWHGAORA039466
- GWHGAORA004401
